# Protein translocation > nucleus > nucleocytoplasmic transport > nuclear pore complex (NPC) > outer ring > scaffold nucleoporin (NUP160)

Organism: Trifolium pratense
Source: MapMan bin assignment (PLAZA 5.0)

Genes assigned to this bin (1):
- TPR.G11274

Identifier: 23.5.1.1.1.1
Parent bin: Protein translocation > nucleus > nucleocytoplasmic transport > nuclear pore complex (NPC) > outer ring
